EMBL GEMs Amycolatopsis mediterranei U32: Oxidative Phosphorylation
Organism: Amycolatopsis mediterranei U32
17 reactions and 40 genes.
The model file names no subsystems; reactions are grouped by the subsystem or pathway that their identifiers have in BiGG, VMH, KEGG or MetaCyc, so a group may be only a fragment of its pathway.

reaction | equation | compartment | EC | gene rule | PMID
CYTBD: Cytochrome oxidase bd (ubiquinol-8: 2 protons) | 2 H+ [cytosol] + 0.5 O2 [cytosol] + Ubiquinol-8 [cytosol] → H2O [cytosol] + Ubiquinone-8 [cytosol] + 2 H+ [extracellular space] | several | - | YP_003763270.1 and YP_003767636.1 and YP_003767637.1 and YP_003767638.1 | -
FDH2: Formate dehydrogenase (quinone-8: 2 protons) | Formate [cytosol] + 3 H+ [cytosol] + Ubiquinone-8 [cytosol] → CO2 [cytosol] + Ubiquinol-8 [cytosol] + 2 H+ [extracellular space] | several | 1.2.2.1 | YP_003766749.1 | -
GLCDpp: Glucose dehydrogenase (ubiquinone-8 as acceptor) (periplasm) | Ubiquinone-8 [cytosol] + D-Glucose [periplasm] + H2O [periplasm] → Ubiquinol-8 [cytosol] + D-Gluconate [periplasm] + H+ [periplasm] | several | - | YP_003764984.1 or YP_003770326.1 | -
L_LACD2: L-Lactate dehydrogenase (ubiquinone) | L-Lactate + Ubiquinone-8 → Pyruvate + Ubiquinol-8 | cytosol | 1.1.2.3 | YP_003764320.1 or YP_003769108.1 | -
POX: Pyruvate oxidase | H2O + Pyruvate + Ubiquinone-8 → Acetate + CO2 + Ubiquinol-8 | cytosol | - | YP_003766702.1 or YP_003768698.1 | -
NADH5: NADH dehydrogenase (ubiquinone-8 ) | H+ + NADH + Ubiquinone-8 → NAD+ + Ubiquinol-8 | cytosol | - | YP_003768320.1 | -
NADPHQR2: NADPH Quinone Reductase (Ubiquinone-8) | H+ + NADPH + Ubiquinone-8 → NADP+ + Ubiquinol-8 | cytosol | - | YP_003765015.1 | -
NADTRHD: NAD transhydrogenase | NAD+ + NADPH → NADH + NADP+ | cytosol | 1.6.1.3 | YP_003764895.1 or (YP_003764298.1 and YP_003764299.1 and YP_003764300.1) | -
NTRIR2x: Nitrite Reductase (NADH) | 5 H+ + 3 NADH + Nitrite → 2 H2O + 3 NAD+ + Ammonium | cytosol | 1.7.1.4 | (YP_003763339.1 and YP_003764716.1) or (YP_003763341.1 and YP_003763342.1 and YP_003768784.1) | -
QRr | H+ + NADPH + Ubiquinone → NADP+ + Ubiquinol | cytosol | - | YP_003762468.1 | -
TRDR: Thioredoxin reductase (NADPH) | H+ + NADPH + Oxidized thioredoxin → NADP+ + Reduced thioredoxin | cytosol | 1.8.1.9 | YP_003763687.1 or YP_003764860.1 or YP_003766389.1 or YP_003767154.1 or YP_003768112.1 or YP_003770166.1 or YP_003771443.1 | -
CYO1a | 2 H+ [cytosol] + 2 Ferricytochrome c [cytosol] + Ubiquinol [cytosol] → 2 H+ [extracellular space] + 2 Ferrocytochrome c C42H53FeN8O6S2 [cytosol] + Ubiquinone [cytosol] | several | - | YP_003764404.1 and YP_003764405.1 and YP_003764406.1 | -
CYO1b | 0.5 O2 + 2 Ferrocytochrome c C42H53FeN8O6S2 → H2O + 2 Ferricytochrome c | cytosol | - | YP_003764396.1 and YP_003764403.1 and YP_003765007.1 and YP_003769839.1 | -
CYTBD2pp: Cytochrome oxidase bd (menaquinol-8: 2 protons) (periplasm) | 2 H+ [cytosol] + Menaquinol 8 [cytosol] + 0.5 O2 [cytosol] → H2O [cytosol] + Menaquinone 8 [cytosol] + 2 H+ [periplasm] | several | - | YP_003763273.1 and YP_003767637.1 and YP_003767638.1 and YP_003771139.1 | -
L_LACD3: L-Lactate dehydrogenase (menaquinone) | L-Lactate + Menaquinone 8 → Menaquinol 8 + Pyruvate | cytosol | 1.1.2.3 | YP_003764320.1 or YP_003769108.1 | -
NADH10: NADH dehydrogenase (menaquinone-8 & 0 protons) | H+ + Menaquinone 8 + NADH → Menaquinol 8 + NAD+ | cytosol | - | YP_003768429.1 | -
NADPHQR3: NADPH Quinone Reductase (Menaquinone-8) | H+ + Menaquinone 8 + NADPH → Menaquinol 8 + NADP+ | cytosol | - | YP_003768429.1 | -